A KEGG organism pathway
Organism: Aquimarina sp. BL5 (Prokaryotes > Bacteria > Bacteroidota > Aquimarina)
The steps and any description are KEGG's general ones. This genome's genes are matched to them by orthology.

Reactions:
OPC8-CoA => trans-2-Enoyl-OPC8-CoA. OPC8-CoA + FAD <=> trans-2-Enoyl-OPC8-CoA + FADH2 (R07888, EC 1.3.3.6). Catalysed by acyl-CoA oxidase: D1818_02190.
3-Oxo-OPC8-CoA => OPC6-CoA. OPC6-CoA + Acetyl-CoA <=> CoA + 3-Oxo-OPC8-CoA (R07891, EC 2.3.1.16). Catalysed by acetyl-CoA acyltransferase: D1818_06640.
OPC6-CoA => trans-2-Enoyl-OPC6-CoA. OPC6-CoA + FAD <=> trans-2-Enoyl-OPC6-CoA + FADH2 (R07892, EC 1.3.3.6). Catalysed by acyl-CoA oxidase: D1818_02190.
3-Oxo-OPC6-CoA => OPC4-CoA. OPC4-CoA + Acetyl-CoA <=> CoA + 3-Oxo-OPC6-CoA (R07895, EC 2.3.1.16). Catalysed by acetyl-CoA acyltransferase: D1818_06640.
OPC4-CoA => trans-2-Enoyl-OPC4-CoA. OPC4-CoA + FAD <=> trans-2-Enoyl-OPC4-CoA + FADH2 (R07896, EC 1.3.3.6). Catalysed by acyl-CoA oxidase: D1818_02190.
3-Oxo-OPC4-CoA => (+)-7-Isojasmonic acid CoA. (+)-7-Isojasmonic acid CoA + Acetyl-CoA <=> CoA + 3-Oxo-OPC4-CoA (R07899, EC 2.3.1.16). Catalysed by acetyl-CoA acyltransferase: D1818_06640.
Phosphatidylcholine => (9Z,12Z,15Z)-Octadecatrienoic acid. Phosphatidylcholine + H2O <=> 1-Acyl-sn-glycero-3-phosphocholine + (9Z,12Z,15Z)-Octadecatrienoic acid (R07859, EC 3.1.1.4). Catalysed by phospholipase A1/A2: D1818_02450.
Phosphatidylcholine => (9Z,12Z,15Z)-Octadecatrienoic acid. Phosphatidylcholine + H2O <=> 2-Acyl-sn-glycero-3-phosphocholine + (9Z,12Z,15Z)-Octadecatrienoic acid (R07860, EC 3.1.1.32). Catalysed by phospholipase A1/A2: D1818_02450.

The pathway described above: alpha-Linolenic acid metabolism - Aquimarina sp. BL5
KEGG pathway aqb00592
Class: Metabolism > Lipid metabolism
